Protein homeostasis > autophagy > phagophore expansion > ATG8-phosphatidylethanolamine conjugation system > ATG8-maturation peptidase (ATG4)
Carpinus fangiana, MapMan bin assignment (PLAZA 5.0)

Identifier: 19.3.3.4.2
Parent bin: Protein homeostasis > autophagy > phagophore expansion > ATG8-phosphatidylethanolamine conjugation system

Genes assigned to this bin (1):
- Cfa000589
